MapMan bin: Vesicle trafficking > Golgi-ER retrograde trafficking > protein cargo receptor activities > cargo receptor (ERV-B)
Species: Pisum sativum
Database: MapMan bin assignment (PLAZA 5.0)
Identifier: 22.2.2.2
Parent bin: Vesicle trafficking > Golgi-ER retrograde trafficking > protein cargo receptor activities

Genes assigned to this bin (1):
- Psat5g106800
